Pathway: Taurine and hypotaurine metabolism - Tsuneonella flava
KEGG pathway tfv00430
Organism: Tsuneonella flava (Prokaryotes > Bacteria > Alphaproteobacteria > Tsuneonella)
Projected from a reference pathway through KEGG orthologs, so not all of it need apply to this organism.
Class: Metabolism > Metabolism of other amino acids

Reactions
L-Glutamate => 2-Oxoglutarate. L-Glutamate + NAD+ + H2O <=> 2-Oxoglutarate + Ammonia + NADH + H+ (R00243, EC 1.4.1.2). Catalysed by glutamate dehydrogenase: IDJ81_02215.
Taurine => 5-L-Glutamyl-taurine. (5-L-Glutamyl)-peptide + Taurine <=> Peptide + 5-L-Glutamyl-taurine (R01687, EC 2.3.2.2). Catalysed by gamma-glutamyltranspeptidase / glutathione hydrolase: ggt (IDJ81_02895), ggt (IDJ81_07015).
L-Alanine <=> Pyruvate. L-Alanine + NAD+ + H2O <=> Pyruvate + Ammonia + NADH + H+ (R00396, EC 1.4.1.1). Catalysed by alanine dehydrogenase: ald (IDJ81_06440).
